glysoja_024241 targets
Glycine soja, PlantRegMap

Method: promoter motif matches that lie in conserved elements or pass the FunTFBS conservation filter

Targets with a functional binding site (FunTFBS) (11):
glysoja_031794, glysoja_016868, glysoja_039358, glysoja_025860, glysoja_034813, glysoja_031957, glysoja_003661, glysoja_003467, glysoja_027332, glysoja_025403, glysoja_008992

Targets with a motif in a conserved element (101):
glysoja_026445, glysoja_037696, glysoja_019791, glysoja_045728, glysoja_026259, glysoja_043971, glysoja_010347, glysoja_048445, glysoja_002803, glysoja_001604, glysoja_012447, glysoja_009246, glysoja_036884, glysoja_033352, glysoja_015648, glysoja_040990, glysoja_031895, glysoja_016850, glysoja_027719, glysoja_017555, glysoja_003299, glysoja_021378, glysoja_019469, glysoja_007895, glysoja_030809,
glysoja_025082, glysoja_017824, glysoja_033777, glysoja_027974, glysoja_015985, glysoja_030653, glysoja_041743, glysoja_040682, glysoja_027170, glysoja_029219, glysoja_030011, glysoja_034600, glysoja_028434, glysoja_035882, glysoja_001886, glysoja_018355, glysoja_002087, glysoja_039407, glysoja_022948, glysoja_031847, glysoja_042361, glysoja_048251, glysoja_031820, glysoja_048383, glysoja_048881,
glysoja_004762, glysoja_017908, glysoja_015783, glysoja_044681, glysoja_013975, glysoja_016084, glysoja_011044, glysoja_022294, glysoja_038788, glysoja_010478, glysoja_017640, glysoja_016764, glysoja_040580, glysoja_036009, glysoja_036745, glysoja_013408, glysoja_030869, glysoja_048157, glysoja_023891, glysoja_035786, glysoja_016153, glysoja_029653, glysoja_020970, glysoja_001120, glysoja_023431,
glysoja_020135, glysoja_029974, glysoja_026258, glysoja_012985, glysoja_043989, glysoja_001461, glysoja_012736, glysoja_042901, glysoja_036647, glysoja_044541, glysoja_003302, glysoja_009415, glysoja_029289, glysoja_035777, glysoja_003502, glysoja_045950, glysoja_021052, glysoja_014927, glysoja_007401, glysoja_018491, glysoja_008931, glysoja_013880, glysoja_034145, glysoja_024557, glysoja_025648,
glysoja_002659
